# Protein modification > phosphorylation > TKL protein kinase superfamily > RLCK-VIII receptor-like protein kinase families > receptor-like protein kinase (RLCK-VIII-sis)

Organism: Brassica napus
Source: MapMan bin assignment (PLAZA 5.0)

Genes assigned to this bin (2):
- A07p18780
- C04p23270

Identifier: 18.4.1.38.2
Parent bin: Protein modification > phosphorylation > TKL protein kinase superfamily > RLCK-VIII receptor-like protein kinase families
